Homologous recombination - Vreelandella alkaliphila
KEGG pathway halk03440
Organism: Vreelandella alkaliphila (Prokaryotes > Bacteria > other Gammaproteobacteria > Vreelandella)
Genes are placed on KEGG's reference pathway by orthology. The organism may not use every step.
Class: Genetic Information Processing > Replication and repair

[Genes]
- CUU95_03640: DHH family phosphoesterase [K07462; EC 3.1.-.-]
- CUU95_05200: single-stranded DNA-binding protein [K03111]
- CUU95_05865: DNA replication/repair protein RecF [K03629]
- recO (CUU95_13935): DNA repair protein RecO [K03584]
- CUU95_17930: recombination protein RecR [K06187]
- recA (CUU95_02430): recombinase RecA [K03553]
- CUU95_09255: DNA polymerase I [K02335; EC 2.7.7.7]
- CUU95_15215: Holliday junction branch migration protein RuvA [K03550]
- CUU95_15220: Holliday junction branch migration DNA helicase RuvB [K03551; EC 5.6.2.4]
- CUU95_15210: crossover junction endodeoxyribonuclease RuvC [K01159; EC 3.1.21.10]
- CUU95_06255: ATP-dependent DNA helicase RecG [K03655; EC 5.6.2.4]
- recB (CUU95_11685): exodeoxyribonuclease V subunit beta [K03582; EC 3.1.11.5]
- recC (CUU95_11705): exodeoxyribonuclease V subunit gamma [K03583; EC 3.1.11.5]
- recD (CUU95_11680): exodeoxyribonuclease V subunit alpha [K03581; EC 3.1.11.5]
- CUU95_03320: DNA polymerase III subunit alpha [K02337; EC 2.7.7.7]
- CUU95_05870: DNA polymerase III subunit beta [K02338; EC 2.7.7.7]
- CUU95_17940: DNA polymerase III subunit gamma/tau [K02343; EC 2.7.7.7]
- CUU95_16490: DNA polymerase III subunit delta [K02340; EC 2.7.7.7]
- holB (CUU95_13765): DNA polymerase III subunit delta' [K02341; EC 2.7.7.7]
- CUU95_09925: DNA polymerase III subunit epsilon [K02342; EC 2.7.7.7]
- CUU95_10680: DNA polymerase III subunit epsilon [K02342; EC 2.7.7.7]
- CUU95_14780: DNA polymerase III subunit epsilon [K02342; EC 2.7.7.7]
- CUU95_15605: DNA polymerase III subunit epsilon [K02342; EC 2.7.7.7]
- CUU95_15645: DNA polymerase III subunit epsilon [K02342; EC 2.7.7.7]
- CUU95_18195: transposase [K02342; EC 2.7.7.7]
- CUU95_03180: DNA polymerase III subunit chi [K02339; EC 2.7.7.7]
- CUU95_09585: primosomal protein N' [K04066; EC 5.6.2.4]
